Organism: Xiamenia xianingshaonis zg-886, genome GCF_017945865.1 (Actinomycetota); 2 of 3 orthologous groups of one pathway present.

- SrkA, Homoserine kinase (COG2334; EC 2.7.1.39): J7S26_RS04900 (WP_166340393.1, 344 aa)
- ThrC, Threonine synthase (COG0498; EC 4.2.3.1): J7S26_RS05900 (WP_166339158.1, 517 aa)
Not found in this genome: ThrB (COG0083)

Pathway or system: Threonine biosynthesis.
